Glutathione metabolism - Streptomyces auratus
KEGG pathway sauh00480
Organism: Streptomyces auratus (Prokaryotes > Bacteria > Actinomycetota > Streptomyces)
Projected from a reference pathway through KEGG orthologs, so not all of it need apply to this organism.
Class: Metabolism > Metabolism of other amino acids

Reactions
* L-Glutamate => gamma-L-Glutamyl-L-cysteine. ATP + L-Glutamate + L-Cysteine <=> ADP + Orthophosphate + gamma-L-Glutamyl-L-cysteine (R00894, EC 6.3.2.2). Catalysed by glutamate---cysteine ligase: egtA (SU9_029830).
* 5-Oxoproline => L-Glutamate. ATP + 5-Oxoproline + 2 H2O <=> ADP + Orthophosphate + L-Glutamate (R00251, EC 3.5.2.9). Catalysed by 5-oxoprolinase (ATP-hydrolysing): SU9_003760; 5-oxoprolinase (ATP-hydrolysing) subunit A: SU9_003745.
* Glutathione => Glutathione disulfide. Hydrogen peroxide + 2 Glutathione <=> Glutathione disulfide + 2 H2O (R00274, EC 1.11.1.9). Catalysed by glutathione peroxidase: SU9_003220.
* Glutathione => Cys-Gly + L-Glutamate. Glutathione + H2O <=> Cys-Gly + L-Glutamate (R00494, EC 3.4.19.13). Catalysed by gamma-glutamyltranspeptidase / glutathione hydrolase: ggt (SU9_001980), ggt (SU9_028565), SU9_028650.
* Cys-Gly => Glycine + L-Cysteine. Cys-Gly + H2O <=> L-Cysteine + Glycine (R00899, EC 3.4.11.1, 3.4.11.2). Catalysed by leucyl aminopeptidase: SU9_008775; aminopeptidase N: pepN (SU9_007910), pepN (SU9_011035), pepN (SU9_011065).
* Glutathione + L-Amino acid => (5-L-Glutamyl)-L-amino acid + Cys-Gly. Glutathione + L-Amino acid <=> Cys-Gly + (5-L-Glutamyl)-L-amino acid (R01262, EC 2.3.2.2). Catalysed by gamma-glutamyltranspeptidase / glutathione hydrolase: ggt, SU9_028650.
* R-S-Glutathione => R-S-Cysteinylglycine + L-Glutamate. R-S-Glutathione + H2O <=> R-S-Cysteinylglycine + L-Glutamate (R03916, EC 2.3.2.2). Catalysed by gamma-glutamyltranspeptidase / glutathione hydrolase: ggt, SU9_028650.
* R-S-Cysteinylglycine => S-Substituted L-cysteine + Glycine. R-S-Cysteinylglycine + H2O <=> S-Substituted L-cysteine + Glycine (R04951, EC 3.4.11.1, 3.4.11.2). Catalysed by leucyl aminopeptidase: SU9_008775; aminopeptidase N: pepN.
* NADP+ => NADPH. Isocitrate + NADP+ <=> 2-Oxoglutarate + CO2 + NADPH + H+ (R00267, EC 1.1.1.42). Catalysed by isocitrate dehydrogenase: SU9_004685.
* NADP+ => NADPH. 6-Phospho-D-gluconate + NADP+ <=> D-Ribulose 5-phosphate + CO2 + NADPH + H+ (R01528, EC 1.1.1.44). Catalysed by 6-phosphogluconate dehydrogenase: gnd (SU9_017205).
* NADP+ => NADPH. beta-D-Glucose 6-phosphate + NADP+ <=> D-Glucono-1,5-lactone 6-phosphate + NADPH + H+ (R02736, EC 1.1.1.363, 1.1.1.49). Catalysed by glucose-6-phosphate 1-dehydrogenase: SU9_007565.
* Putrescine => Spermidine. S-Adenosylmethioninamine + Putrescine <=> 5'-Methylthioadenosine + Spermidine (R01920, EC 2.5.1.16). Catalysed by spermidine synthase: SU9_016080.
* Cadaverine => Aminopropylcadaverine. S-Adenosylmethioninamine + Cadaverine <=> 5'-Methylthioadenosine + Aminopropylcadaverine (R08359, EC 2.5.1.16). Catalysed by spermidine synthase: SU9_016080.
